CTP biosynthesis via de novo pathway in Jiangella anatolica

Class: Pyrimidine metabolism. Proteins placed by automatic annotation (unreviewed entries).

Sub-pathway: UDP from UMP (UMPK route)
Step 1 of 1: UMP kinase (EC 2.7.4.22). Genes: pyrH (C1I92_09615, A0A2W2B987)
  UMP + ATP = UDP + ADP [RHEA:24400]

Sub-pathway: CTP from UDP
Step 2 of 2: CTP synthase (glutamine hydrolyzing) (EC 6.3.4.2). Genes: pyrG (C1I92_03515, A0A2W2BZS3)
  UTP + L-glutamine + ATP + H2O = CTP + L-glutamate + ADP + phosphate + 2 H(+) [RHEA:26426]
  L-glutamine + H2O = L-glutamate + NH4(+) [RHEA:15889]
  UTP + NH4(+) + ATP = CTP + ADP + phosphate + 2 H(+) [RHEA:16597]
